Path2Models BMID000000142304: Glycosylphosphatidylinositol(GPI)-anchor biosynthesis
Organism: Thielavia terrestris (strain ATCC 38088 / NRRL 8126)
10 reactions and 16 genes.
The model assigns no subsystems; reactions are grouped by the KEGG pathway of their KEGG reaction, so a group may be only a fragment of its pathway. Arrows are two-way because the pipeline did not curate directions.

reaction | equation | compartment | EC | gene rule | PMID
MNXR59963_i: R05916_c | UDP + MNXM9315 <=> UDP-N-acetyl-alpha-D-glucosamine(2-) + a 1-phosphatidyl-1D-myo-inositol | intracellular | 2.4.1.198 | THITE_2119759 or THITE_2117236 or THITE_2122099 or THITE_162029 or THITE_124748 | -
MNXR16366_i | H2O + MNXM9315 <=> acetate + MNXM7902 | intracellular | 3.5.1.89 | THITE_2118345 or THITE_2120324 | -
MNXR16367_i: R05918_c | CoA + MNXM9282 <=> MNXM7902 + palmitoyl-CoA | intracellular | 2.3.-.- | THITE_2120772 | -
MNXR36236_i: R05919_c | Dolichyl phosphate + MNXM9293 <=> Dolichyl phosphate D-mannose + MNXM9282 | intracellular | - | THITE_2116926 | -
MNXR36238_i: R05922_c | Dolichyl phosphate D-mannose + MNXM9301 <=> MNXM7903 + Dolichyl phosphate | intracellular | 2.4.1.- | THITE_2080789 | -
MNXR60657_i | sn-glycero-3-phosphoethanolamine zwitterion + MNXM7903 <=> MNXM13348 + 1,2-diacyl-sn-glycerol | intracellular | - | THITE_2061664 or THITE_2118762 | -
MNXR59964_i | 1,2-diacyl-sn-glycerol + MNXM9300 <=> sn-glycero-3-phosphoethanolamine zwitterion + MNXM9293 | intracellular | 2.7.-.- | THITE_2115092 | -
MNXR59966_i | sn-glycero-3-phosphoethanolamine zwitterion + MNXM9331 <=> MNXM13363 + 1,2-diacyl-sn-glycerol | intracellular | 2.7.-.- | THITE_2120034 | -
MNXR36357_i | Dolichyl phosphate + MNXM9266 <=> Dolichyl phosphate D-mannose + MNXM7903 | intracellular | - | THITE_121830 | -
MNXR36237_i | Dolichyl phosphate + MNXM9301 <=> Dolichyl phosphate D-mannose + MNXM9300 | intracellular | 2.4.1.- | THITE_2110048 | -

Genes: THITE_2119759, THITE_2117236, THITE_2122099, THITE_162029, THITE_124748, THITE_2116926, THITE_2061664, THITE_2118762, THITE_2118345, THITE_2120324, THITE_2080789, THITE_2115092, THITE_2120772, THITE_2110048, THITE_121830, THITE_2120034